Pyridoxal phosphate biosynthesis in Oscillatoria nigro-viridis PCC 7112

Genome GCF_000317475.1 (Cyanobacteriota); 4 of 8 orthologous groups present.

- PdxB, 4-phosphoerythronate dehydrogenase (COG1052; EC 1.1.1.290): OSC7112_RS00420 (WP_015174061.1, 335 aa)
- dxs, Deoxyxylulose-5-phosphate synthase (COG1154; EC 2.2.1.7): OSC7112_RS17380 (WP_015177132.1, 635 aa)
- pdxA, 4-hydroxy-L-threonine phosphate dehydrogenase PdxA (COG1995; EC 1.1.1.262): OSC7112_RS01890 (WP_015174329.1, 365 aa)
- pdxJ, Pyridoxine 5'-phosphate synthase PdxJ (COG0854; EC 2.6.99.2): OSC7112_RS24215 (WP_015178362.1, 240 aa)
Not found in this genome: pdxK (COG2240), pdxH (COG0259), SNZ1 (COG0214), SNZ2 (COG0311)
